MapMan bin: Cell cycle organisation > DNA replication > elongation > DNA-tracking platform > sliding clamp protein (PCNA)
Species: Arabidopsis thaliana
Database: MapMan bin assignment (PLAZA 5.0)
Identifier: 13.2.3.4.1
Parent bin: Cell cycle organisation > DNA replication > elongation > DNA-tracking platform

Genes assigned to this bin (2):
- PCNA1 (proliferating cellular nuclear antigen 1)
- PCNA2 (proliferating cell nuclear antigen 2)
